Pathway: Two-component system - Candidatus Cytomitobacter indipagum
KEGG pathway cip02020
Organism: Candidatus Cytomitobacter indipagum (Prokaryotes > Bacteria > Alphaproteobacteria > Cytomitobacter)
Projected from a reference pathway through KEGG orthologs, so not all of it need apply to this organism.
Only part of this genome's gene assignments is listed here.
Class: Environmental Information Processing > Signal transduction

[Genes]
* dnaA (FZC35_00200): chromosomal replication initiator protein [K02313]
